Aminobenzoate degradation - Roseomonas marmotae
KEGG pathway rmt00627
Organism: Roseomonas marmotae (Prokaryotes > Bacteria > Alphaproteobacteria > Roseomonas)
Derived from the reference map by orthology, which does not show that the pathway is active here.
Only part of this genome's gene assignments is listed here.
Class: Metabolism > Xenobiotics biodegradation and metabolism

## Reactions
- Benzoyl phosphate => Benzoate. Benzoyl phosphate + H2O <=> Benzoate + Orthophosphate (R01421, EC 3.6.1.7). Catalysed by acylphosphatase: IAI58_06575.
- Crotonoyl-CoA => (S)-3-Hydroxybutanoyl-CoA. (S)-3-Hydroxybutanoyl-CoA <=> Crotonoyl-CoA + H2O (R03026, EC 4.2.1.17). Catalysed by enoyl-CoA hydratase: IAI58_16880.
- Benzonitrile => Benzamide. Benzonitrile + H2O <=> Benzamide (R05596, EC 4.2.1.84). Catalysed by nitrile hydratase subunit alpha: nthA (IAI58_21900); nitrile hydratase subunit beta: nthB (IAI58_21895).
- Benzamide => Benzoate. Benzamide + H2O <=> Benzoate + Ammonia (R05590, EC 3.5.1.4). Catalysed by amidase: IAI58_00920, IAI58_14305, IAI58_20230.
